Triacylglycerol degradation in Clunio marinus

Class: Glycerolipid metabolism. Proteins placed by automatic annotation (unreviewed entries).

Member: triacylglycerol lipase (EC 3.1.1.3); hormone-sensitive lipase (EC 3.1.1.79). Genes: CLUMA_CG013865 (A0A1J1IK35)
  a triacylglycerol + H2O = a diacylglycerol + a fatty acid + H(+) [RHEA:12044]
  1-(9Z-octadecenoyl)-glycerol + H2O = glycerol + (9Z)-octadecenoate + H(+) [RHEA:38487]
  1,2,3-tri-(9Z-octadecenoyl)-glycerol + H2O = di-(9Z)-octadecenoylglycerol + (9Z)-octadecenoate + H(+) [RHEA:38575]
  2-(9Z-octadecenoyl)-glycerol + H2O = glycerol + (9Z)-octadecenoate + H(+) [RHEA:38491]
  1,2-di-(9Z-octadecenoyl)-glycerol + (9Z)-octadecenoate + H(+) = 1,2,3-tri-(9Z-octadecenoyl)-glycerol + H2O [RHEA:38379]
  2-(5Z,8Z,11Z,14Z-eicosatetraenoyl)-glycerol + H2O = glycerol + (5Z,8Z,11Z,14Z)-eicosatetraenoate + H(+) [RHEA:26132]
  a monoacylglycerol + H2O = glycerol + a fatty acid + H(+) [RHEA:15245]
  a diacylglycerol + H2O = a monoacylglycerol + a fatty acid + H(+) [RHEA:32731]
  2,3-di-(9Z)-octadecenoyl-sn-glycerol + H2O = 2-(9Z-octadecenoyl)-glycerol + (9Z)-octadecenoate + H(+) [RHEA:38383]
  1,2-di-(9Z-octadecenoyl)-glycerol + H2O = 2-(9Z-octadecenoyl)-glycerol + (9Z)-octadecenoate + H(+) [RHEA:38659]
  1,2-di-(9Z-octadecenoyl)-glycerol + H2O = (9Z-octadecenoyl)-glycerol + (9Z)-octadecenoate + H(+) [RHEA:38455]
  1,2-di-(9Z-octadecenoyl)-sn-glycerol + H2O = (9Z-octadecenoyl)-glycerol + (9Z)-octadecenoate + H(+) [RHEA:39935]
  1,3-di-(9Z-octadecenoyl)-glycerol + H2O = 1-(9Z-octadecenoyl)-glycerol + (9Z)-octadecenoate + H(+) [RHEA:39939]
  all-trans-retinyl hexadecanoate + H2O = all-trans-retinol + hexadecanoate + H(+) [RHEA:13933]
  1-O-hexadecyl-2-acetyl-sn-glycerol + H2O = 1-O-hexadecyl-sn-glycerol + acetate + H(+) [RHEA:38563]
  cholesteryl (9Z-octadecenoate) + H2O = cholesterol + (9Z)-octadecenoate + H(+) [RHEA:33875]
Member: triacylglycerol lipase (EC 3.1.1.3); hormone-sensitive lipase (EC 3.1.1.79). Genes: CLUMA_CG013864 (A0A1J1IM14)
  a triacylglycerol + H2O = a diacylglycerol + a fatty acid + H(+) [RHEA:12044]
  1-(9Z-octadecenoyl)-glycerol + H2O = glycerol + (9Z)-octadecenoate + H(+) [RHEA:38487]
  1,2,3-tri-(9Z-octadecenoyl)-glycerol + H2O = di-(9Z)-octadecenoylglycerol + (9Z)-octadecenoate + H(+) [RHEA:38575]
  2-(9Z-octadecenoyl)-glycerol + H2O = glycerol + (9Z)-octadecenoate + H(+) [RHEA:38491]
  1,2-di-(9Z-octadecenoyl)-glycerol + (9Z)-octadecenoate + H(+) = 1,2,3-tri-(9Z-octadecenoyl)-glycerol + H2O [RHEA:38379]
  2-(5Z,8Z,11Z,14Z-eicosatetraenoyl)-glycerol + H2O = glycerol + (5Z,8Z,11Z,14Z)-eicosatetraenoate + H(+) [RHEA:26132]
  cholesteryl (9Z-octadecenoate) + H2O = cholesterol + (9Z)-octadecenoate + H(+) [RHEA:33875]
  1,3-di-(9Z-octadecenoyl)-glycerol + H2O = 1-(9Z-octadecenoyl)-glycerol + (9Z)-octadecenoate + H(+) [RHEA:39939]
  1,2-di-(9Z-octadecenoyl)-glycerol + H2O = (9Z-octadecenoyl)-glycerol + (9Z)-octadecenoate + H(+) [RHEA:38455]
  2,3-di-(9Z)-octadecenoyl-sn-glycerol + H2O = 2-(9Z-octadecenoyl)-glycerol + (9Z)-octadecenoate + H(+) [RHEA:38383]
  1,2-di-(9Z-octadecenoyl)-glycerol + H2O = 2-(9Z-octadecenoyl)-glycerol + (9Z)-octadecenoate + H(+) [RHEA:38659]
  a diacylglycerol + H2O = a monoacylglycerol + a fatty acid + H(+) [RHEA:32731]
  1,2-di-(9Z-octadecenoyl)-sn-glycerol + H2O = (9Z-octadecenoyl)-glycerol + (9Z)-octadecenoate + H(+) [RHEA:39935]
  all-trans-retinyl hexadecanoate + H2O = all-trans-retinol + hexadecanoate + H(+) [RHEA:13933]
  1-O-hexadecyl-2-acetyl-sn-glycerol + H2O = 1-O-hexadecyl-sn-glycerol + acetate + H(+) [RHEA:38563]
  a monoacylglycerol + H2O = glycerol + a fatty acid + H(+) [RHEA:15245]
Member: triacylglycerol lipase (EC 3.1.1.3); hormone-sensitive lipase (EC 3.1.1.79). Genes: CLUMA_CG018701 (A0A1J1J1N4)
  a triacylglycerol + H2O = a diacylglycerol + a fatty acid + H(+) [RHEA:12044]
  1-(9Z-octadecenoyl)-glycerol + H2O = glycerol + (9Z)-octadecenoate + H(+) [RHEA:38487]
  1,2,3-tri-(9Z-octadecenoyl)-glycerol + H2O = di-(9Z)-octadecenoylglycerol + (9Z)-octadecenoate + H(+) [RHEA:38575]
  2-(9Z-octadecenoyl)-glycerol + H2O = glycerol + (9Z)-octadecenoate + H(+) [RHEA:38491]
  1,2-di-(9Z-octadecenoyl)-glycerol + (9Z)-octadecenoate + H(+) = 1,2,3-tri-(9Z-octadecenoyl)-glycerol + H2O [RHEA:38379]
  2-(5Z,8Z,11Z,14Z-eicosatetraenoyl)-glycerol + H2O = glycerol + (5Z,8Z,11Z,14Z)-eicosatetraenoate + H(+) [RHEA:26132]
  2,3-di-(9Z)-octadecenoyl-sn-glycerol + H2O = 2-(9Z-octadecenoyl)-glycerol + (9Z)-octadecenoate + H(+) [RHEA:38383]
  1,2-di-(9Z-octadecenoyl)-glycerol + H2O = 2-(9Z-octadecenoyl)-glycerol + (9Z)-octadecenoate + H(+) [RHEA:38659]
  1,2-di-(9Z-octadecenoyl)-sn-glycerol + H2O = (9Z-octadecenoyl)-glycerol + (9Z)-octadecenoate + H(+) [RHEA:39935]
  a diacylglycerol + H2O = a monoacylglycerol + a fatty acid + H(+) [RHEA:32731]
  1,3-di-(9Z-octadecenoyl)-glycerol + H2O = 1-(9Z-octadecenoyl)-glycerol + (9Z)-octadecenoate + H(+) [RHEA:39939]
  1-O-hexadecyl-2-acetyl-sn-glycerol + H2O = 1-O-hexadecyl-sn-glycerol + acetate + H(+) [RHEA:38563]
  a monoacylglycerol + H2O = glycerol + a fatty acid + H(+) [RHEA:15245]
  all-trans-retinyl hexadecanoate + H2O = all-trans-retinol + hexadecanoate + H(+) [RHEA:13933]
  1,2-di-(9Z-octadecenoyl)-glycerol + H2O = (9Z-octadecenoyl)-glycerol + (9Z)-octadecenoate + H(+) [RHEA:38455]
  cholesteryl (9Z-octadecenoate) + H2O = cholesterol + (9Z)-octadecenoate + H(+) [RHEA:33875]
